A KEGG organism pathway
Organism: Anopheles marshallii (Eukaryotes > Animals > Insects > Diptera)
Genes are placed on KEGG's reference pathway by orthology. The organism may not use every step.
Only part of this genome's gene assignments is listed here.

[Reactions]
- cis-4-Hydroxy-D-proline => 1-Pyrroline-4-hydroxy-2-carboxylate. cis-4-Hydroxy-D-proline + Oxygen <=> 1-Pyrroline-4-hydroxy-2-carboxylate + Hydrogen peroxide (R04221, EC 1.4.3.3). Catalysed by D-amino-acid oxidase: 128708976.
- D-Ornithine => 5-Amino-2-oxopentanoic acid. D-Ornithine + H2O + Oxygen <=> 5-Amino-2-oxopentanoic acid + Ammonia + Hydrogen peroxide (R02457, EC 1.4.3.3). Catalysed by D-amino-acid oxidase: 128708976.
- D-Arginine => 5-Guanidino-2-oxopentanoate. D-Arginine + H2O + Oxygen <=> 5-Guanidino-2-oxopentanoate + Ammonia + Hydrogen peroxide (R02923, EC 1.4.3.3). Catalysed by D-amino-acid oxidase: 128708976.
- D-Aspartate => Oxaloacetate. D-Aspartate + H2O + Oxygen <=> Oxaloacetate + Ammonia + Hydrogen peroxide (R00359, EC 1.4.3.1). Catalysed by D-aspartate oxidase: Daao1 (128713675).
- D-Glutamine => D-Glutamate. D-Glutamine + H2O <=> D-Glutamate + Ammonia (R01579, EC 3.5.1.2). Catalysed by glutaminase: GLS (128709438).
- D-Proline => 1-Pyrroline-2-carboxylate. D-Proline + Oxygen <=> 1-Pyrroline-2-carboxylate + Hydrogen peroxide (R02894, EC 1.4.3.3). Catalysed by D-amino-acid oxidase: 128708976.

Name of this pathway: D-Amino acid metabolism - Anopheles marshallii
KEGG pathway amrs00470
Class: Metabolism > Metabolism of other amino acids
